Protoporphyrin-IX biosynthesis in Nocardia farcinica IFM 10152

Class: Porphyrin-containing compound metabolism. Proteins placed by automatic annotation (unreviewed entries).

Sub-pathway: coproporphyrinogen-III from 5-aminolevulinate
Step 1 of 4: porphobilinogen synthase (EC 4.2.1.24). Genes: hemB (NFA_51660, Q5YP73)
  2 5-aminolevulinate = porphobilinogen + 2 H2O + H(+) [RHEA:24064]
